Receptor: Klb
Organism: Rattus norvegicus

Ligands in cell-cell communication lists:
- Fgf19: listed by ConnectomeDB2025; inferred from the human pair; PMID 22442730
- Fgf21: listed by ConnectomeDB2025; inferred from the human pair; PMID 22442730